RNA processing > ribonuclease activities > RNA-dependent RNase P complex > component RPP29/POP4
Avicennia marina, MapMan bin assignment (PLAZA 5.0)

Identifier: 16.6.3.4
Parent bin: RNA processing > ribonuclease activities > RNA-dependent RNase P complex

Genes assigned to this bin (1):
- MSTRG.5723
